Pathway: Monobactam biosynthesis - Chlorobium phaeovibrioides
KEGG pathway pvi00261
Organism: Chlorobium phaeovibrioides (Prokaryotes > Bacteria > Chlorobiota > Chlorobium)
The steps and any description are KEGG's general ones. This genome's genes are matched to them by orthology.
Class: Metabolism > Biosynthesis of other secondary metabolites

[Reactions]
L-Aspartate => 4-Phospho-L-aspartate. ATP + L-Aspartate <=> ADP + 4-Phospho-L-aspartate (R00480, EC 2.7.2.4). Catalysed by aspartate kinase: Cvib_1702; bifunctional aspartokinase / homoserine dehydrogenase 1: Cvib_1626.
Sulfate => Adenylyl sulfate. ATP + Sulfate <=> Diphosphate + Adenylyl sulfate (R00529, EC 2.7.7.4). Catalysed by bifunctional enzyme CysN/CysC: Cvib_0631; sulfate adenylyltransferase subunit 2: Cvib_0630.
Pyruvate + L-Aspartate 4-semialdehyde => (2S,4S)-4-Hydroxy-2,3,4,5-tetrahydrodipicolinate. L-Aspartate 4-semialdehyde + Pyruvate <=> (2S,4S)-4-Hydroxy-2,3,4,5-tetrahydrodipicolinate + H2O (R10147, EC 4.3.3.7). Catalysed by 4-hydroxy-tetrahydrodipicolinate synthase: Cvib_1403.
(2S,4S)-4-Hydroxy-2,3,4,5-tetrahydrodipicolinate => 2,3,4,5-Tetrahydrodipicolinate. 2,3,4,5-Tetrahydrodipicolinate + NAD+ + H2O <=> (2S,4S)-4-Hydroxy-2,3,4,5-tetrahydrodipicolinate + NADH + H+ (R04198, EC 1.17.1.8). Catalysed by 4-hydroxy-tetrahydrodipicolinate reductase: Cvib_0390.
(2S,4S)-4-Hydroxy-2,3,4,5-tetrahydrodipicolinate => 2,3,4,5-Tetrahydrodipicolinate. 2,3,4,5-Tetrahydrodipicolinate + NADP+ + H2O <=> (2S,4S)-4-Hydroxy-2,3,4,5-tetrahydrodipicolinate + NADPH + H+ (R04199, EC 1.17.1.8). Catalysed by 4-hydroxy-tetrahydrodipicolinate reductase: Cvib_0390.

[Other genes on the map]
Cvib_0342: aspartate semialdehyde dehydrogenase [K00133; EC 1.2.1.11]
